Peptidoglycan biosynthesis in Cupriavidus phytorum

Class: Cell wall biogenesis. Proteins placed by automatic annotation (unreviewed entries).

Member: D-alanine--D-alanine ligase (EC 6.3.2.4). Genes: ddl (C7416_10434, A0A2W7QTT2)
  2 D-alanine + ATP = D-alanyl-D-alanine + ADP + phosphate + H(+) [RHEA:11224]
Member: UDP-N-acetylmuramate dehydrogenase (EC 1.3.1.98). Genes: murB (C7416_104232, A0A2W7PKY0)
  UDP-N-acetyl-alpha-D-muramate + NADP(+) = UDP-N-acetyl-3-O-(1-carboxyvinyl)-alpha-D-glucosamine + NADPH + H(+) [RHEA:12248]
Member: glutamate racemase (EC 5.1.1.3). Genes: murI (C7416_102107, A0A2W7PTG2)
  L-glutamate = D-glutamate [RHEA:12813]
Member: UDP-N-acetylmuramoyl-L-alanine--D-glutamate ligase (EC 6.3.2.9). Genes: murD (C7416_10429, A0A2W7P9Y0)
  UDP-N-acetyl-alpha-D-muramoyl-L-alanine + D-glutamate + ATP = UDP-N-acetyl-alpha-D-muramoyl-L-alanyl-D-glutamate + ADP + phosphate + H(+) [RHEA:16429]
Member: UDP-N-acetylglucosamine 1-carboxyvinyltransferase (EC 2.5.1.7). Genes: murA (C7416_11395, A0A2W7NPD1)
  phosphoenolpyruvate + UDP-N-acetyl-alpha-D-glucosamine = UDP-N-acetyl-3-O-(1-carboxyvinyl)-alpha-D-glucosamine + phosphate [RHEA:18681]
Member: UDP-N-acetylmuramate--L-alanine ligase (EC 6.3.2.8). Genes: murC (C7416_10433, A0A2W7NZ03)
  UDP-N-acetyl-alpha-D-muramate + L-alanine + ATP = UDP-N-acetyl-alpha-D-muramoyl-L-alanine + ADP + phosphate + H(+) [RHEA:23372]
Member: UDP-N-acetylmuramoyl-L-alanyl-D-glutamate--2,6-diaminopimelate ligase (EC 6.3.2.13). Genes: murE (C7416_10426, A0A2W7NYV3)
  UDP-N-acetyl-alpha-D-muramoyl-L-alanyl-D-glutamate + meso-2,6-diaminopimelate + ATP = UDP-N-acetyl-alpha-D-muramoyl-L-alanyl-gamma-D-glutamyl-meso-2,6-diaminopimelate + ADP + phosphate + H(+) [RHEA:23676]
Member: peptidoglycan glycosyltransferase (EC 2.4.99.28). Genes: mrdB (C7416_10862, A0A1C3VMS9), C7416_10922 (A0A2W7NY55), ftsW (C7416_10430, A0A2W7NYW4), C7416_101592 (A0A2W7PDQ3), C7416_101316 (A0A2W7PF30), C7416_11372 (A0A2W7PG66), C7416_108247 (A0A2W7QNI8), mtgA (C7416_104135, A0A2W7QU35)
  [GlcNAc-(1->4)-Mur2Ac(oyl-L-Ala-gamma-D-Glu-L-Lys-D-Ala-D-Ala)](n)-di-trans,octa-cis-undecaprenyl diphosphate + beta-D-GlcNAc-(1->4)-Mur2Ac(oyl-L-Ala-gamma-D-Glu-L-Lys-D-Ala-D-Ala)-di-trans,octa-cis-undecaprenyl diphosphate = [GlcNAc-(1->4)-Mur2Ac(oyl-L-Ala-gamma-D-Glu-L-Lys-D-Ala-D-Ala)](n+1)-di-trans,octa-cis-undecaprenyl diphosphate + di-trans,octa-cis-undecaprenyl diphosphate + H(+) [RHEA:23708]
Member: UDP-N-acetylmuramoyl-tripeptide--D-alanyl-D-alanine ligase (EC 6.3.2.10). Genes: murF (C7416_10427, A0A2W7PQU8)
  D-alanyl-D-alanine + UDP-N-acetyl-alpha-D-muramoyl-L-alanyl-gamma-D-glutamyl-meso-2,6-diaminopimelate + ATP = UDP-N-acetyl-alpha-D-muramoyl-L-alanyl-gamma-D-glutamyl-meso-2,6-diaminopimeloyl-D-alanyl-D-alanine + ADP + phosphate + H(+) [RHEA:28374]
Member: phospho-N-acetylmuramoyl-pentapeptide-transferase (EC 2.7.8.13). Genes: mraY (C7416_10428, A0A2W7P156)
  UDP-N-acetyl-alpha-D-muramoyl-L-alanyl-gamma-D-glutamyl-meso-2,6-diaminopimeloyl-D-alanyl-D-alanine + di-trans,octa-cis-undecaprenyl phosphate = di-trans,octa-cis-undecaprenyl diphospho-N-acetyl-alpha-D-muramoyl-L-alanyl-D-glutamyl-meso-2,6-diaminopimeloyl-D-alanyl-D-alanine + UMP [RHEA:28386]
Member: undecaprenyldiphospho-muramoylpentapeptide beta-N-acetylglucosaminyltransferase (EC 2.4.1.227). Genes: murG (C7416_10432, A0A2W7P556)
  di-trans,octa-cis-undecaprenyl diphospho-N-acetyl-alpha-D-muramoyl-L-alanyl-D-glutamyl-meso-2,6-diaminopimeloyl-D-alanyl-D-alanine + UDP-N-acetyl-alpha-D-glucosamine = di-trans,octa-cis-undecaprenyl diphospho-[N-acetyl-alpha-D-glucosaminyl-(1->4)]-N-acetyl-alpha-D-muramoyl-L-alanyl-D-glutamyl-meso-2,6-diaminopimeloyl-D-alanyl-D-alanine + UDP + H(+) [RHEA:31227]
Other members. Genes: C7416_11929 (A0A2W7NNP1), mrdA (C7416_10863, A0A2W7NZA4), murJ (C7416_104227, A0A2W7NZC6), ftsI (C7416_10425, A0A2W7P0E3), C7416_103207 (A0A2W7P936)
